Path2Models BMID000000141880: Reactions with no subsystem (part 3 of 5)
Organism: Mycobacterium ulcerans (strain Agy99)
678 reactions and 428 genes.

reaction | equation | compartment | EC | gene rule | PMID
MNXR64073_i | H(+) + a cis,cis-delta9,27-3-oxo-C46:2-[acp] + NADPH <=> a cis,cis-delta9,27-3-hydroxyC46:2-[acp] + NADP(+) | intracellular | 1.1.1.100 | MetaCyc_GCUY_1347_MONOMER or MetaCyc_GCUY_2337_MONOMER or MetaCyc_GCUY_4022_MONOMER or MetaCyc_GCUY_4181_MONOMER | -
MNXR24559_i | a cis,cis-delta9,27-3-hydroxyC46:2-[acp] <=> a trans-delta2-cis,cis-delta9,27-C46:3-[acp] + H2O | intracellular | - | - | -
MNXR64078_i | H(+) + NADH(2-) + a trans-delta2-cis,cis-delta9,27-C46:3-[acp] <=> a cis,cis-delta9,27-C46:2-[acp] + NAD(+) | intracellular | 1.3.1.- | MetaCyc_GCUY_1664_MONOMER | -
MNXR64082_i | a cis,cis-delta11,29-3-oxo-C48:2-[acp] + CO(2) + holo-[acyl-carrier protein] <=> a cis,cis-delta9,27-C46:2-[acp] + a malonyl-[acp] | intracellular | 2.3.1.179 | MetaCyc_GCUY_1480_MONOMER | -
MNXR62388_i | a 3-oxo-glutaryl-[acp] methyl ester + CoA + CO(2) <=> a malonyl-[acp] + malonyl-CoA methyl ester | intracellular | 2.3.1.180 | - | -
MNXR62017_i | H(+) + holo-[acyl-carrier protein] + malonyl-CoA <=> CoA + a malonyl-[acp] | intracellular | 2.3.1.39 | MetaCyc_GCUY_925_MONOMER or MetaCyc_GCUY_1483_MONOMER | -
MNXR64047_i | a cis-delta13-C32:1-[acp] + a malonyl-[acp] <=> a cis-delta15-3-oxo-C34:1-[acp] + CO(2) + holo-[acyl-carrier protein] | intracellular | 2.3.1.41 | MetaCyc_GCUY_817_MONOMER or MetaCyc_GCUY_1481_MONOMER | -
MNXR64051_i | H(+) + a cis-delta15-3-oxo-C34:1-[acp] + NADPH <=> a cis-delta15-3-hydroxyC34:1-[acp] + NADP(+) | intracellular | 1.1.1.100 | MetaCyc_GCUY_1347_MONOMER or MetaCyc_GCUY_2337_MONOMER or MetaCyc_GCUY_4022_MONOMER or MetaCyc_GCUY_4181_MONOMER | -
MNXR24513_i | H2O + a trans-delta2-cis-delta15-C34:2-[acp] <=> a cis-delta15-3-hydroxyC34:1-[acp] | intracellular | - | - | -
MNXR23878_i | H(+) + NADPH + a 3-oxo-myristoyl-[acp] <=> NADP(+) + an (3R)-3-hydroxymyristoyl-[acp] | intracellular | 1.1.1.100 | MetaCyc_GCUY_1347_MONOMER or MetaCyc_GCUY_2337_MONOMER or MetaCyc_GCUY_4022_MONOMER or MetaCyc_GCUY_4181_MONOMER | -
MNXR23879_i | H2O + a trans tetradec-2-enoyl-[acp] <=> an (3R)-3-hydroxymyristoyl-[acp] | intracellular | 4.2.1.59 | - | -
MNXR23874_i | H(+) + NADPH + a 3-oxo-dodecanoyl-[acp] <=> a (R)-3-hydroxydodecanoyl-[acp] + NADP(+) | intracellular | 1.1.1.100 | - | -
MNXR23875_i | H2O + a trans dodec-2-enoyl-[acp] <=> a (R)-3-hydroxydodecanoyl-[acp] | intracellular | 4.2.1.59 | - | -
MNXR24501_i | a 3-oxo-arachidoyl-[acp] + NADPH <=> a (R)-3-hydroxyarachidoyl-[acp] + NADP(+) | intracellular | 2.3.1.- | - | -
MNXR64031_i | H(+) + a cis,cis-delta13,25-3-oxo-C44:2-[acp] + NADPH <=> a cis,cis-delta13,25-3-hydroxyC44:2-[acp] + NADP(+) | intracellular | 1.1.1.100 | MetaCyc_GCUY_1347_MONOMER or MetaCyc_GCUY_2337_MONOMER or MetaCyc_GCUY_4022_MONOMER or MetaCyc_GCUY_4181_MONOMER | -
MNXR24484_i | a cis,cis-delta13,25-3-hydroxyC44:2-[acp] <=> a trans-delta2-cis,cis-delta13,25-C44:3-[acp] + H2O | intracellular | - | - | -
MNXR64011_i | H(+) + a cis,cis-delta13,31-3-oxo-C50:2-[acp] + NADPH <=> a cis,cis-delta13,31-3-hydroxy C50:2-[acp] + NADP(+) | intracellular | 1.1.1.100 | MetaCyc_GCUY_1347_MONOMER or MetaCyc_GCUY_2337_MONOMER or MetaCyc_GCUY_4022_MONOMER or MetaCyc_GCUY_4181_MONOMER | -
MNXR24416_i | a cis,cis-delta13,31-3-hydroxy C50:2-[acp] <=> a trans-delta2-cis,cis-delta13,31-C50:3-[acp] + H2O | intracellular | - | - | -
MNXR64014_i | H(+) + NADH(2-) + a trans-delta2-cis,cis-delta13,31-C50:3-[acp] <=> a cis,cis-delta13,31-C50:2-[acp] + NAD(+) | intracellular | 1.3.1.- | MetaCyc_GCUY_1664_MONOMER | -
MNXR64016_i | a cis,cis-delta13,31-C50:2-[acp] + a malonyl-[acp] <=> a cis,cis-delta15,33-3-oxo-C52:2-[acp] + CO(2) + holo-[acyl-carrier protein] | intracellular | 2.3.1.179 | MetaCyc_GCUY_1480_MONOMER | -
MNXR64017_i | H(+) + a cis,cis-delta15,33-3-oxo-C52:2-[acp] + NADPH <=> a cis,cis-delta15,33-3-hydroxy C52:2-[acp] + NADP(+) | intracellular | 1.1.1.100 | MetaCyc_GCUY_1347_MONOMER or MetaCyc_GCUY_2337_MONOMER or MetaCyc_GCUY_4022_MONOMER or MetaCyc_GCUY_4181_MONOMER | -
MNXR24427_i | a cis,cis-delta15,33-3-hydroxy C52:2-[acp] <=> a trans-delta2-cis,cis-delta15,33-C52:3-[acp] + H2O | intracellular | - | - | -
MNXR20969_i | H(+) + a 3-oxo-cis-Δ9-hexadecenoyl-[acp] + NADPH <=> a 3R-hydroxy cis Δ9-hexadecenoyl-[acp] + NADP(+) | intracellular | 1.1.1.100 | MetaCyc_GCUY_1347_MONOMER or MetaCyc_GCUY_2337_MONOMER or MetaCyc_GCUY_4022_MONOMER or MetaCyc_GCUY_4181_MONOMER | -
MNXR20970_i | a 3R-hydroxy cis Δ9-hexadecenoyl-[acp] <=> a trans-Δ3-cis-Δ9-hexadecenoyl-[acp] + H2O | intracellular | 4.2.1.59 | - | -
MNXR20971_i | H(+) + a trans-Δ3-cis-Δ9-hexadecenoyl-[acp] + NADPH <=> NADP(+) + a palmitoleoyl-[acp] | intracellular | 1.3.1.10 | MetaCyc_GCUY_1664_MONOMER | -
MNXR37888_i | H2O + a palmitoleoyl-[acp] <=> H(+) + holo-[acyl-carrier protein] + palmitoleate | intracellular | 3.1.2.14 | - | -
MNXR38023_i | an α-meroacyl-AMP + ADP + phosphate + holo-[acyl-carrier protein] <=> a C52-α-meroacyl-[acp] + ATP | intracellular | 6.2.1.- | MetaCyc_GCUY_424_MONOMER or MetaCyc_GCUY_835_MONOMER or MetaCyc_GCUY_1128_MONOMER or MetaCyc_GCUY_1141_MONOMER or MetaCyc_GCUY_1373_MONOMER or MetaCyc_GCUY_1605_MONOMER or MetaCyc_GCUY_1830_MONOMER or MetaCyc_GCUY_2168_MONOMER or MetaCyc_GCUY_2170_MONOMER or MetaCyc_GCUY_2174_MONOMER or MetaCyc_GCUY_2186_MONOMER or MetaCyc_GCUY_3063_MONOMER or MetaCyc_GCUY_3995_MONOMER or MetaCyc_GCUY_4161_MONOMER or MetaCyc_GCUY_4185_MONOMER or MetaCyc_GCUY_4191_MONOMER or MetaCyc_GCUY_4241_MONOMER or MetaCyc_GCUY_4741_MONOMER or MetaCyc_GCUY_4891_MONOMER or MetaCyc_GCUY_4915_MONOMER or MetaCyc_GCUY_4943_MONOMER or MetaCyc_GCUY_5008_MONOMER or MetaCyc_GCUY_5069_MONOMER | -
MNXR38025_i | a cis-methoxy-meroacyl-AMP + ADP + phosphate + holo-[acyl-carrier protein] <=> a cis-methoxy-C59-meroacyl-[acp] + ATP | intracellular | 6.2.1.- | MetaCyc_GCUY_424_MONOMER or MetaCyc_GCUY_835_MONOMER or MetaCyc_GCUY_1128_MONOMER or MetaCyc_GCUY_1141_MONOMER or MetaCyc_GCUY_1373_MONOMER or MetaCyc_GCUY_1605_MONOMER or MetaCyc_GCUY_1830_MONOMER or MetaCyc_GCUY_2168_MONOMER or MetaCyc_GCUY_2170_MONOMER or MetaCyc_GCUY_2174_MONOMER or MetaCyc_GCUY_2186_MONOMER or MetaCyc_GCUY_3063_MONOMER or MetaCyc_GCUY_3995_MONOMER or MetaCyc_GCUY_4161_MONOMER or MetaCyc_GCUY_4185_MONOMER or MetaCyc_GCUY_4191_MONOMER or MetaCyc_GCUY_4241_MONOMER or MetaCyc_GCUY_4741_MONOMER or MetaCyc_GCUY_4891_MONOMER or MetaCyc_GCUY_4915_MONOMER or MetaCyc_GCUY_4943_MONOMER or MetaCyc_GCUY_5008_MONOMER or MetaCyc_GCUY_5069_MONOMER | -
MNXR24469_i | a cis-methoxy-C59-meroacyl-[acp] <=> a cis-delta19-37-hydroxy-38-methyl-C57:1-[acp] | intracellular | 2.1.1.- | - | -
MNXR24495_i | a cis-delta19-37-hydroxy-38-methyl-C57:1-[acp] <=> a trans-delta18-37-hydroxy-38-methyl-C58:1-[acp] | intracellular | 2.1.1.- | - | -
MNXR24497_i | a trans-methoxy-C60-meroacyl-[acp] <=> a trans-delta18-37-hydroxy-38-methyl-C58:1-[acp] | intracellular | 2.1.1.- | - | -
MNXR24468_i | a cis-delta19-37-hydroxy-38-methyl-C57:1-[acp] <=> a cis,cis-delta19-37-C56:2-[acp] | intracellular | 2.1.1.- | - | -
MNXR38030_i | CoA + an arachidoyl-[acp] <=> icosanoyl-CoA(4-) + holo-[acyl-carrier protein] | intracellular | 2.3.1.- | - | -
MNXR24531_i | CoA + CO(2) + a 3-oxo-behenoyl-[acp] <=> icosanoyl-CoA(4-) + a malonyl-[acp] | intracellular | 2.3.1.41 | MetaCyc_GCUY_817_MONOMER or MetaCyc_GCUY_1481_MONOMER | -
MNXR37885_i | CO(2) + a 3-oxo-palmitoyl-[acp] + holo-[acyl-carrier protein] <=> a myristoyl-[acp] + a malonyl-[acp] | intracellular | 2.3.1.41 | - | -
MNXR63797_i | H(+) + a myristoyl-[acp] + malonyl-CoA <=> CoA + CO(2) + a 3-oxo-palmitoyl-[acp] | intracellular | 2.3.1.41 | MetaCyc_GCUY_817_MONOMER or MetaCyc_GCUY_1481_MONOMER | -
MNXR23882_i | H(+) + NADPH + a 3-oxo-palmitoyl-[acp] <=> an (R)-3-hydroxypalmitoyl-[acp] + NADP(+) | intracellular | 1.1.1.100 | - | -
MNXR20008_i | H2O + a trans hexadecenoyl-[acp] <=> an (R)-3-hydroxypalmitoyl-[acp] | intracellular | 4.2.1.59 | - | -
MNXR24442_i | NADPH + a 3-oxo-behenoyl-[acp] <=> NADP(+) + a (R)-3-hydroxybehenoyl-[acp] | intracellular | 1.1.1.100 | MetaCyc_GCUY_1347_MONOMER or MetaCyc_GCUY_2337_MONOMER or MetaCyc_GCUY_4022_MONOMER or MetaCyc_GCUY_4181_MONOMER | -
MNXR24505_i | H2O + a trans-docos-2-enoyl-[acp] <=> a (R)-3-hydroxybehenoyl-[acp] | intracellular | 4.2.1.- | - | -
MNXR2293_i: Ferredoxin:NADP+ oxidoreductase | H(+) + 2 reduced ferredoxin + NADP(+) <=> 2 oxidized ferredoxin + NADPH | intracellular | 1.18.1.2 | MetaCyc_GCUY_455_MONOMER or MetaCyc_GCUY_2843_MONOMER | -
MNXR62453_i | CoA + oxidized ferredoxin + 5-chloro-4-hydroxy-2-oxopentanoate <=> 4-chloro-3-hydroxybutyryl-CoA + CO(2) + reduced ferredoxin | intracellular | 4.1.1.- | - | -
MNXR21671_i | 4-chloro-3-hydroxybutyryl-CoA <=> 4-chloro-crotonyl-CoA + H2O | intracellular | 4.2.1.- | - | -
MNXR62057_i | H(+) + oxalyl-CoA(5-) <=> CO(2) + formyl-CoA | intracellular | 4.1.1.8 | MetaCyc_GCUY_4892_MONOMER | -
MNXR61948_i | H2O + formyl-CoA <=> H(+) + CoA + formate | intracellular | 3.1.2.10 | - | -
MNXR2552_i: glycinamide ribonucleotide transformylase | H(+) + N(2)-formyl-N(1)-(5-phospho-D-ribosyl)glycinamide(2-) + ADP + phosphate <=> ATP + formate + N(1)-(5-phospho-D-ribosyl)glycinamide(1-) | intracellular | 2.1.2.- | MetaCyc_GCUY_4805_MONOMER | -
MNXR7342_i: Formyl-L-methionyl peptide amidohydrolase | H2O + formyl-L-methionyl peptide <=> H(+) + formate + methionyl peptide | intracellular | 3.5.1.88 | MetaCyc_GCUY_1552_MONOMER | -
MNXR55423_i: R09094 | H(+) + formate <=> CO(2) + H2 | intracellular | - | - | -
MNXR4004_i: 2-Oxoglutarate carboxy-lyase | H(+) + 2-oxoglutarate <=> CO(2) + 4-oxobutanoate | intracellular | 4.1.1.71 | MetaCyc_GCUY_4599_MONOMER | -
MNXR55224_i | H(+) + 1,4-dihydroxy-2-naphthoate + all-trans-Octaprenyl diphosphate <=> diphosphate(3-) + CO(2) + 2-demethylmenaquinol-8 | intracellular | 2.5.1.74 | MetaCyc_GCUY_818_MONOMER | -
MNXR11510_i | 2 H(+) + urea-1-carboxylate + ADP + phosphate <=> urea + CO(2) + H2O + ATP | intracellular | 6.3.4.6 | MetaCyc_GCUY_1368_MONOMER | -
MNXR63792_i | H(+) + a butyryl-[acp] + malonyl-CoA <=> CoA + CO(2) + a 3-oxo-hexanoyl-[acp] | intracellular | 2.3.1.41 | MetaCyc_GCUY_817_MONOMER or MetaCyc_GCUY_1481_MONOMER | -
MNXR37880_i | CO(2) + a 3-oxo-hexanoyl-[acp] + holo-[acyl-carrier protein] <=> a butyryl-[acp] + a malonyl-[acp] | intracellular | 2.3.1.41 | - | -
MNXR23948_i | H(+) + NADH(2-) + a crotonyl-[acp] <=> a butyryl-[acp] + NAD(+) | intracellular | 1.3.1.9 | - | -
MNXR20330_i | H(+) + NADH(2-) + a trans-2-enoyl-[acyl-carrier protein] <=> a 2,3,4-saturated fatty acyl-[acp] + NAD(+) | intracellular | 1.3.1.9 | - | -
MNXR36837_i | CO(2) + a 3-oxoacyl-[acp] + holo-[acyl-carrier protein] <=> a 2,3,4-saturated fatty acyl-[acp] + a malonyl-[acp] | intracellular | 2.3.1.41 | MetaCyc_GCUY_1480_MONOMER | -
MNXR20331_i | H(+) + a trans-2-enoyl-[acyl-carrier protein] + NADPH <=> NADP(+) + a 2,3,4-saturated fatty acyl-[acp] | intracellular | 1.3.1.10 | - | -
MNXR23892_i | H(+) + a 3-oxo-cis-vaccenoyl-[acp] + NADPH <=> a (R)-3-hydroxy-cis-vaccenoyl-[acp] + NADP(+) | intracellular | 1.1.1.100 | - | -
MNXR23893_i | a (R)-3-hydroxy-cis-vaccenoyl-[acp] <=> a cis-vaccen-2-enoyl-[acp] + H2O | intracellular | 4.2.1.59 | - | -
MNXR20967_i | H(+) + a trans-Δ3-cis-Δ7-tetradecenoyl-[acp] + NADPH <=> a cis-Δ7-tetradecenoyl-[acp] + NADP(+) | intracellular | 1.3.1.10 | MetaCyc_GCUY_1664_MONOMER | -
MNXR37316_i | a 3-oxo-cis-Δ9-hexadecenoyl-[acp] + CO(2) + holo-[acyl-carrier protein] <=> a cis-Δ7-tetradecenoyl-[acp] + a malonyl-[acp] | intracellular | 2.3.1.41 | - | -
MNXR37931_i | a cis-Δ3-decenoyl-[acp] + a malonyl-[acp] <=> a 3-oxo-cis-Δ5-dodecenoyl-[acp] + CO(2) + holo-[acyl-carrier protein] | intracellular | - | - | -
MNXR24130_i | H(+) + a 3-oxo-cis-Δ5-dodecenoyl-[acp] + NADPH <=> a 3R-hydroxy cis Δ5-dodecenoyl-[acp] + NADP(+) | intracellular | 1.1.1.100 | MetaCyc_GCUY_1347_MONOMER or MetaCyc_GCUY_2337_MONOMER or MetaCyc_GCUY_4022_MONOMER or MetaCyc_GCUY_4181_MONOMER | -
MNXR24131_i | a trans-Δ3-cis-Δ5-dodecenoyl-[acp] + H2O <=> a 3R-hydroxy cis Δ5-dodecenoyl-[acp] | intracellular | 4.2.1.59 | - | -
MNXR23876_i | H(+) + NADPH + a trans dodec-2-enoyl-[acp] <=> NADP(+) + a dodecanoyl-[acp] | intracellular | 1.3.1.39 | - | -
MNXR63796_i | H(+) + a dodecanoyl-[acp] + malonyl-CoA <=> CoA + CO(2) + a 3-oxo-myristoyl-[acp] | intracellular | 2.3.1.41 | MetaCyc_GCUY_817_MONOMER or MetaCyc_GCUY_1481_MONOMER | -
MNXR37884_i | CO(2) + a 3-oxo-myristoyl-[acp] + holo-[acyl-carrier protein] <=> a dodecanoyl-[acp] + a malonyl-[acp] | intracellular | 2.3.1.41 | - | -
MNXR64030_i | a cis,cis-delta3,15-C34:2-[acp] + a malonyl-[acp] <=> a cis,cis-delta5,17-3-oxo-C36:2-[acp] + CO(2) + holo-[acyl-carrier protein] | intracellular | 2.3.1.179 | MetaCyc_GCUY_1480_MONOMER | -
MNXR64010_i | a cis,cis-delta11,29-C48:2-[acp] + a malonyl-[acp] <=> a cis,cis-delta13,31-3-oxo-C50:2-[acp] + CO(2) + holo-[acyl-carrier protein] | intracellular | 2.3.1.179 | MetaCyc_GCUY_1480_MONOMER | -
MNXR37887_i | H2O + a palmitoyl-[acp] <=> H(+) + palmitate + holo-[acyl-carrier protein] | intracellular | 3.1.2.14 | - | -
MNXR64046_i | a cis,cis-delta11,23-C42:2-[acp] + a malonyl-[acp] <=> a cis,cis-delta13,25-3-oxo-C44:2-[acp] + CO(2) + holo-[acyl-carrier protein] | intracellular | 2.3.1.179 | MetaCyc_GCUY_1480_MONOMER | -
MNXR38026_i | a trans-methoxy-meroacyl-AMP + ADP + phosphate + holo-[acyl-carrier protein] <=> a trans-methoxy-C60-meroacyl-[acp] + ATP | intracellular | 6.2.1.- | MetaCyc_GCUY_424_MONOMER or MetaCyc_GCUY_835_MONOMER or MetaCyc_GCUY_1128_MONOMER or MetaCyc_GCUY_1141_MONOMER or MetaCyc_GCUY_1373_MONOMER or MetaCyc_GCUY_1605_MONOMER or MetaCyc_GCUY_1830_MONOMER or MetaCyc_GCUY_2168_MONOMER or MetaCyc_GCUY_2170_MONOMER or MetaCyc_GCUY_2174_MONOMER or MetaCyc_GCUY_2186_MONOMER or MetaCyc_GCUY_3063_MONOMER or MetaCyc_GCUY_3995_MONOMER or MetaCyc_GCUY_4161_MONOMER or MetaCyc_GCUY_4185_MONOMER or MetaCyc_GCUY_4191_MONOMER or MetaCyc_GCUY_4241_MONOMER or MetaCyc_GCUY_4741_MONOMER or MetaCyc_GCUY_4891_MONOMER or MetaCyc_GCUY_4915_MONOMER or MetaCyc_GCUY_4943_MONOMER or MetaCyc_GCUY_5008_MONOMER or MetaCyc_GCUY_5069_MONOMER | -
MNXR64048_i | a cis,cis-delta5,23-C42:2-[acp] + a malonyl-[acp] <=> a cis,cis-delta7,25-3-oxo-C44:2-[acp] + CO(2) + holo-[acyl-carrier protein] | intracellular | 2.3.1.179 | MetaCyc_GCUY_1480_MONOMER | -
MNXR64056_i | H(+) + a cis,cis-delta7,25-3-oxo-C44:2-[acp] + NADPH <=> a cis,cis-delta7,25-3-hydroxyC44:2-[acp] + NADP(+) | intracellular | 1.1.1.100 | MetaCyc_GCUY_1347_MONOMER or MetaCyc_GCUY_2337_MONOMER or MetaCyc_GCUY_4022_MONOMER or MetaCyc_GCUY_4181_MONOMER | -
MNXR24526_i | a cis,cis-delta7,25-3-hydroxyC44:2-[acp] <=> a trans-delta2-cis,cis-delta7,25-C44:3-[acp] + H2O | intracellular | - | - | -
MNXR64063_i | H(+) + NADH(2-) + a trans-delta2-cis,cis-delta7,25-C44:3-[acp] <=> a cis,cis-delta7,25-C44:2-[acp] + NAD(+) | intracellular | 1.3.1.- | MetaCyc_GCUY_1664_MONOMER | -
MNXR23951_i | H(+) + NADH(2-) + a trans-Δ2-decenoyl-[acp] <=> a decanoyl-[acp] + NAD(+) | intracellular | 1.3.1.9 | - | -
MNXR63795_i | H(+) + a decanoyl-[acp] + malonyl-CoA <=> CoA + CO(2) + a 3-oxo-dodecanoyl-[acp] | intracellular | 2.3.1.41 | MetaCyc_GCUY_817_MONOMER or MetaCyc_GCUY_1481_MONOMER | -
MNXR37883_i | CO(2) + a 3-oxo-dodecanoyl-[acp] + holo-[acyl-carrier protein] <=> a decanoyl-[acp] + a malonyl-[acp] | intracellular | 2.3.1.41 | - | -
MNXR23872_i | H(+) + NADPH + a trans-Δ2-decenoyl-[acp] <=> NADP(+) + a decanoyl-[acp] | intracellular | 1.3.1.39 | - | -
MNXR23861_i | H(+) + NADPH + an acetoacetyl-[acp] <=> NADP(+) + a (R)-3-hydroxybutanoyl-[acp] | intracellular | 1.1.1.100 | MetaCyc_GCUY_1347_MONOMER or MetaCyc_GCUY_2337_MONOMER or MetaCyc_GCUY_4022_MONOMER or MetaCyc_GCUY_4181_MONOMER | -
MNXR20006_i | H2O + a crotonyl-[acp] <=> a (R)-3-hydroxybutanoyl-[acp] | intracellular | 4.2.1.59 | - | -
MNXR20821_i | a 3-oxo-cerotoyl-[acp] + NADPH <=> a (R)-3-hydroxycerotoyl-[acp] + NADP(+) | intracellular | 2.3.1.- | - | -
MNXR20822_i | a (R)-3-hydroxycerotoyl-[acp] <=> a trans-hexacos-2-enoyl-[acp] + H2O | intracellular | 2.3.1.- | - | -
MNXR21508_i | H(+) + an enoylglutaryl-[acp] methyl ester + NADPH <=> a glutaryl-[acp] methyl ester + NADP(+) | intracellular | 1.3.1.10 | MetaCyc_GCUY_1664_MONOMER | -
MNXR37413_i | a 3-oxo-pimelyl-[acp] methyl ester + CO(2) + holo-[acyl-carrier protein] <=> a glutaryl-[acp] methyl ester + a malonyl-[acp] | intracellular | 2.3.1.41 | - | -
MNXR20525_i | acetyl-[acyl-carrier protein] + CO(2) <=> a malonyl-[acp] | intracellular | 2.3.1.- | - | -
MNXR64034_i | a cis-delta11-C30:1-[acp] + a malonyl-[acp] <=> a cis-delta13-3-oxo-C32:1-[acp] + CO(2) + holo-[acyl-carrier protein] | intracellular | 2.3.1.41 | MetaCyc_GCUY_817_MONOMER or MetaCyc_GCUY_1481_MONOMER | -
MNXR64039_i | H(+) + a cis-delta13-3-oxo-C32:1-[acp] + NADPH <=> a cis-delta13-3-hydroxyC32:1-[acp] + NADP(+) | intracellular | 1.1.1.100 | MetaCyc_GCUY_1347_MONOMER or MetaCyc_GCUY_2337_MONOMER or MetaCyc_GCUY_4022_MONOMER or MetaCyc_GCUY_4181_MONOMER | -
MNXR24476_i | a cis-delta13-3-hydroxyC32:1-[acp] <=> a trans-delta2-cis-delta13-C32:2-[acp] + H2O | intracellular | - | - | -
MNXR64044_i | H(+) + NADH(2-) + a trans-delta2-cis-delta13-C32:2-[acp] <=> a cis-delta13-C32:1-[acp] + NAD(+) | intracellular | 1.3.1.- | MetaCyc_GCUY_1664_MONOMER | -
MNXR23953_i | H(+) + NADH(2-) + a trans tetradec-2-enoyl-[acp] <=> a myristoyl-[acp] + NAD(+) | intracellular | 1.3.1.9 | - | -
MNXR23880_i | H(+) + NADPH + a trans tetradec-2-enoyl-[acp] <=> NADP(+) + a myristoyl-[acp] | intracellular | 1.3.1.39 | - | -
MNXR21510_i | H(+) + a 3-oxo-pimelyl-[acp] methyl ester + NADPH <=> a 3R-hydroxypimelyl-[acp] methyl ester + NADP(+) | intracellular | 1.1.1.100 | MetaCyc_GCUY_1347_MONOMER or MetaCyc_GCUY_2337_MONOMER or MetaCyc_GCUY_4022_MONOMER or MetaCyc_GCUY_4181_MONOMER | -
MNXR21511_i | a 3R-hydroxypimelyl-[acp] methyl ester <=> an enoylpimelyl-[acp] methyl ester + H2O | intracellular | 4.2.1.59 | - | -
MNXR23866_i | H(+) + NADPH + a trans hex-2-enoyl-[acp] <=> NADP(+) + a hexanoyl-[acp] | intracellular | 1.3.1.39 | - | -
MNXR63793_i | H(+) + a hexanoyl-[acp] + malonyl-CoA <=> CoA + CO(2) + a 3-oxo-octanoyl-[acp] | intracellular | 2.3.1.41 | MetaCyc_GCUY_817_MONOMER or MetaCyc_GCUY_1481_MONOMER | -
MNXR23868_i | H(+) + NADPH + a 3-oxo-octanoyl-[acp] <=> a (R)-3-hydroxyoctanoyl-[acp] + NADP(+) | intracellular | 1.1.1.100 | MetaCyc_GCUY_1347_MONOMER or MetaCyc_GCUY_2337_MONOMER or MetaCyc_GCUY_4022_MONOMER or MetaCyc_GCUY_4181_MONOMER | -
MNXR20007_i | H2O + a trans oct-2-enoyl-[acp] <=> a (R)-3-hydroxyoctanoyl-[acp] | intracellular | 4.2.1.59 | - | -
MNXR64075_i | H(+) + a cis,cis-delta11,23-3-oxo-C42:2-[acp] + NADPH <=> a cis,cis-delta11,23-3-hydroxyC42:2-[acp] + NADP(+) | intracellular | 1.1.1.100 | MetaCyc_GCUY_1347_MONOMER or MetaCyc_GCUY_2337_MONOMER or MetaCyc_GCUY_4022_MONOMER or MetaCyc_GCUY_4181_MONOMER | -
MNXR24426_i | a cis,cis-delta11,23-3-hydroxyC42:2-[acp] <=> a trans-delta2-cis,cis-delta11,23-C42:3-[acp] + H2O | intracellular | - | - | -
MNXR64028_i | H(+) + NADH(2-) + a trans-delta2-cis,cis-delta11,23-C42:3-[acp] <=> a cis,cis-delta11,23-C42:2-[acp] + NAD(+) | intracellular | 1.3.1.- | MetaCyc_GCUY_1664_MONOMER | -
MNXR23954_i | H(+) + NADH(2-) + a trans hexadecenoyl-[acp] <=> a palmitoyl-[acp] + NAD(+) | intracellular | 1.3.1.9 | - | -
MNXR63788_i | H(+) + a palmitoyl-[acp] + malonyl-CoA <=> a 3-oxo-stearoyl-[acp] + CoA + CO(2) | intracellular | 2.3.1.41 | MetaCyc_GCUY_817_MONOMER or MetaCyc_GCUY_1481_MONOMER | -
MNXR23932_i | H(+) + a 3-oxo-stearoyl-[acp] + NADPH <=> a (R)-3-hydroxystearoyl-[acp] + NADP(+) | intracellular | 1.1.1.100 | MetaCyc_GCUY_1347_MONOMER or MetaCyc_GCUY_2337_MONOMER or MetaCyc_GCUY_4022_MONOMER or MetaCyc_GCUY_4181_MONOMER | -
MNXR23933_i | a trans-octadec-2-enoyl-[acp] + H2O <=> a (R)-3-hydroxystearoyl-[acp] | intracellular | 4.2.1.59 | - | -
MNXR23888_i | H(+) + a 3-oxo-petroslinoyl-[acp] + NADPH <=> a (R)-3-hydroxypetroselinoyl-[acp] + NADP(+) | intracellular | 1.1.1.100 | MetaCyc_GCUY_1347_MONOMER or MetaCyc_GCUY_2337_MONOMER or MetaCyc_GCUY_4022_MONOMER or MetaCyc_GCUY_4181_MONOMER | -
MNXR21506_i | H(+) + a 3-oxo-glutaryl-[acp] methyl ester + NADPH <=> a 3R-hydroxyglutaryl-[acp] methyl ester + NADP(+) | intracellular | 1.1.1.100 | MetaCyc_GCUY_1347_MONOMER or MetaCyc_GCUY_2337_MONOMER or MetaCyc_GCUY_4022_MONOMER or MetaCyc_GCUY_4181_MONOMER | -
MNXR21507_i | a 3R-hydroxyglutaryl-[acp] methyl ester <=> an enoylglutaryl-[acp] methyl ester + H2O | intracellular | 4.2.1.59 | - | -
MNXR64021_i | H(+) + a cis-delta11-3-oxo-C30:1-[acp] + NADPH <=> a cis-delta11-3-hydroxyC30:1-[acp] + NADP(+) | intracellular | 1.1.1.100 | MetaCyc_GCUY_1347_MONOMER or MetaCyc_GCUY_2337_MONOMER or MetaCyc_GCUY_4022_MONOMER or MetaCyc_GCUY_4181_MONOMER | -
MNXR24455_i | a cis-delta11-3-hydroxyC30:1-[acp] <=> a trans-delta2-cis-delta11-C30:2-[acp] + H2O | intracellular | - | - | -
MNXR64032_i | H(+) + NADH(2-) + a trans-delta2-cis-delta11-C30:2-[acp] <=> a cis-delta11-C30:1-[acp] + NAD(+) | intracellular | 1.3.1.- | MetaCyc_GCUY_1664_MONOMER | -
MNXR22918_i | H(+) + NADH(2-) + an [apo BCAA dehydrogenase E2 protein] N6-lipoyl-L-lysine <=> an [apo BCAA dehydrogenase E2 protein] N6-dihydrolipoyl-L-lysine + NAD(+) | intracellular | 1.8.1.4 | MetaCyc_GCUY_2377_MONOMER | -
MNXR64057_i | H(+) + NADH(2-) + a trans-delta2-cis-delta15-C34:2-[acp] <=> a cis-delta15-C34:1-[acp] + NAD(+) | intracellular | 1.3.1.- | MetaCyc_GCUY_1664_MONOMER | -
MNXR64084_i | a cis-delta15-C34:1-[acp] + a malonyl-[acp] <=> a cis-delta17-3-oxo-C36:1-[acp] + CO(2) + holo-[acyl-carrier protein] | intracellular | 2.3.1.41 | MetaCyc_GCUY_817_MONOMER or MetaCyc_GCUY_1481_MONOMER | -
MNXR38027_i | a cis-keto-meroacyl-AMP + ADP + phosphate + holo-[acyl-carrier protein] <=> a cis-keto-C60-meroacyl-[acp] + ATP | intracellular | 6.2.1.- | MetaCyc_GCUY_424_MONOMER or MetaCyc_GCUY_835_MONOMER or MetaCyc_GCUY_1128_MONOMER or MetaCyc_GCUY_1141_MONOMER or MetaCyc_GCUY_1373_MONOMER or MetaCyc_GCUY_1605_MONOMER or MetaCyc_GCUY_1830_MONOMER or MetaCyc_GCUY_2168_MONOMER or MetaCyc_GCUY_2170_MONOMER or MetaCyc_GCUY_2174_MONOMER or MetaCyc_GCUY_2186_MONOMER or MetaCyc_GCUY_3063_MONOMER or MetaCyc_GCUY_3995_MONOMER or MetaCyc_GCUY_4161_MONOMER or MetaCyc_GCUY_4185_MONOMER or MetaCyc_GCUY_4191_MONOMER or MetaCyc_GCUY_4241_MONOMER or MetaCyc_GCUY_4741_MONOMER or MetaCyc_GCUY_4891_MONOMER or MetaCyc_GCUY_4915_MONOMER or MetaCyc_GCUY_4943_MONOMER or MetaCyc_GCUY_5008_MONOMER or MetaCyc_GCUY_5069_MONOMER | -
MNXR24507_i | a cis-keto-C60-meroacyl-[acp] <=> a cis-delta21-39-hydroxy-40-methyl-C59:1-[acp] | intracellular | 2.1.1.- | - | -
MNXR24508_i | a cis-delta21-39-hydroxy-40-methyl-C59:1-[acp] <=> a trans-delta20-39-hydroxy-40-methyl-C60:1-[acp] | intracellular | 2.1.1.- | - | -
MNXR24509_i | a trans-keto-C61-meroacyl-[acp] <=> a trans-delta20-39-hydroxy-40-methyl-C60:1-[acp] | intracellular | 2.1.1.- | - | -
MNXR37790_i | a 3-oxo-petroslinoyl-[acp] + CO(2) + holo-[acyl-carrier protein] <=> a Δ4-hexadecenoyl-[acp] + a malonyl-[acp] | intracellular | - | - | -
MNXR36778_i | a 3-oxo-cis-vaccenoyl-[acp] + CO(2) + holo-[acyl-carrier protein] <=> a palmitoleoyl-[acp] + a malonyl-[acp] | intracellular | 2.3.1.179 | MetaCyc_GCUY_1480_MONOMER | -
MNXR64081_i | a cis,cis-delta3,21-C40:2-[acp] + a malonyl-[acp] <=> a cis,cis-delta5,23-3-oxo-C42:2-[acp] + CO(2) + holo-[acyl-carrier protein] | intracellular | 2.3.1.179 | MetaCyc_GCUY_1480_MONOMER | -
MNXR64024_i | H(+) + a cis,cis-delta5,23-3-oxo-C42:2-[acp] + NADPH <=> a cis,cis-delta5,23-3-hydroxyC42:2-[acp] + NADP(+) | intracellular | 1.1.1.100 | MetaCyc_GCUY_1347_MONOMER or MetaCyc_GCUY_2337_MONOMER or MetaCyc_GCUY_4022_MONOMER or MetaCyc_GCUY_4181_MONOMER | -
MNXR24461_i | a cis,cis-delta5,23-3-hydroxyC42:2-[acp] <=> a trans-delta2-cis,cis-delta5,23-C42:3-[acp] + H2O | intracellular | - | - | -
MNXR64036_i | H(+) + NADH(2-) + a trans-delta2-cis,cis-delta5,23-C42:3-[acp] <=> a cis,cis-delta5,23-C42:2-[acp] + NAD(+) | intracellular | 1.3.1.- | MetaCyc_GCUY_1664_MONOMER | -
MNXR23952_i | H(+) + NADH(2-) + a trans dodec-2-enoyl-[acp] <=> a dodecanoyl-[acp] + NAD(+) | intracellular | 1.3.1.9 | - | -
MNXR64089_i | H(+) + NADH(2-) + a trans-delta2-cis,cis-delta11,29-C48:3-[acp] <=> a cis,cis-delta11,29-C48:2-[acp] + NAD(+) | intracellular | 1.3.1.- | MetaCyc_GCUY_1664_MONOMER | -
MNXR24540_i | NADH(2-) + a trans-docos-2-enoyl-[acp] <=> a behenoyl-[acp] + NAD(+) | intracellular | 2.3.1.- | - | -
MNXR64066_i | a 3-oxo-lignoceroyl-[acp] + CoA + CO(2) <=> a behenoyl-[acp] + malonyl-CoA | intracellular | 2.3.1.- | - | -
MNXR62140_i | a 3-oxo-cerotoyl-[acp] + CoA + CO(2) <=> a lignoceroyl-[acp] + malonyl-CoA | intracellular | 2.3.1.- | - | -
MNXR24545_i | NADH(2-) + a trans-tetracos-2-enoyl-[acp] <=> a lignoceroyl-[acp] + NAD(+) | intracellular | 2.3.1.- | - | -
MNXR23378_i | H(+) + NADH(2-) + a [glycine-cleavage complex H protein] N6-lipoyl-L-lysine <=> a [glycine-cleavage complex H protein] N6-dihydrolipoyl-L-lysine + NAD(+) | intracellular | 1.8.1.4 | MetaCyc_GCUY_597_MONOMER or MetaCyc_GCUY_2377_MONOMER | -
MNXR20390_i | a [glycine-cleavage complex H protein] N6-aminomethyldihydrolipoyl-L-lysine + (6S)-5,6,7,8-tetrahydrofolate <=> a [glycine-cleavage complex H protein] N6-dihydrolipoyl-L-lysine + NH4(+) + (6R)-5,10-methylenetetrahydrofolate | intracellular | 2.1.2.10 | MetaCyc_GCUY_3704_MONOMER | -
R314-RXN | nicotinamide + H2O <=> H(+) + NH4(+) + nicotinate | intracellular | - | MetaCyc_GCUY_2234_MONOMER or MetaCyc_GCUY_3751_MONOMER or MetaCyc_GCUY_4578_MONOMER | -
MNXR56686_i: RCH2NH2:oxygen oxidoreductase(deaminating)(flavin-containing) | H2O + dioxygen + an alkylamine <=> H(+) + NH4(+) + hydrogen peroxide + aldehyde | intracellular | 1.4.3.10, 1.4.3.12, 1.4.3.21, 1.4.3.22, 1.4.3.4, 1.4.3.5, 1.4.3.8 | MetaCyc_GCUY_2638_MONOMER | -
MNXR37222_i | 4 H(+) + H2O + 4 porphobilinogen(1-) <=> 4 H(+) + 4 NH4(+) + hydroxymethylbilane | intracellular | 2.5.1.61 | MetaCyc_GCUY_4697_MONOMER | -
MNXR32575_i | H2O + uroporphyrinogen III(8-) <=> hydroxymethylbilane | intracellular | 4.2.1.75 | MetaCyc_GCUY_1365_MONOMER | -
MNXR61515_i | an alkylamine + a [protein]-L-glutamine <=> NH4(+) + a protein-N5-alkylglutamine | intracellular | 2.3.2.13 | MetaCyc_GCUY_1919_MONOMER | -
MNXR23949_i | H(+) + NADH(2-) + a trans hex-2-enoyl-[acp] <=> a hexanoyl-[acp] + NAD(+) | intracellular | 1.3.1.9 | - | -
MNXR37881_i | CO(2) + a 3-oxo-octanoyl-[acp] + holo-[acyl-carrier protein] <=> a malonyl-[acp] + a hexanoyl-[acp] | intracellular | 2.3.1.41 | - | -
MNXR22917_i | H(+) + NADH(2-) + a [2-oxoglutarate dehydrogenase E2 protein] N6-lipoyl-L-lysine <=> a [2-oxoglutarate dehydrogenase E2 protein] N6-dihydrolipoyl-L-lysine + NAD(+) | intracellular | 1.8.1.4 | MetaCyc_GCUY_2377_MONOMER | -
MNXR63852_i | H(+) + a [2-oxoglutarate dehydrogenase E2 protein] N6-dihydrolipoyl-L-lysine + succinyl-CoA <=> CoA + a [2-oxoglutarate dehydrogenase E2 protein] N6-S-succinyldihydrolipoyl-L-lysine | intracellular | 2.3.1.61 | - | -
MNXR19607_i | 2 H(+) + a [2-oxoglutarate dehydrogenase E2 protein] N6-lipoyl-L-lysine + 2-oxoglutarate <=> a [2-oxoglutarate dehydrogenase E2 protein] N6-S-succinyldihydrolipoyl-L-lysine + CO(2) | intracellular | 1.2.4.2 | MetaCyc_GCUY_4599_MONOMER | -
MNXR24586_i | a 3-oxo-C85-cis-methoxy-mycolate-[pks13-c-ppb] + CO(2) <=> a cis-methoxy-meroacyl-[pks13-ks] + a 2-carboxyl-cerotoyl-[pks13-c-ppb] | intracellular | 2.1.1.- | - | -